Pathway: Sulfur relay system - Providencia rustigianii
KEGG pathway prj04122
Organism: Providencia rustigianii (Prokaryotes > Bacteria > Enterobacteria > Providencia)
Derived from the reference map by orthology, which does not show that the pathway is active here.
Class: Genetic Information Processing > Folding, sorting and degradation

Interactions and regulation (reference wiring, genes placed by orthology)
- iscS activates sseA.
- iscS activates tusA.
- tusA activates tusD.
- tusD activates tusC and tusE.
- tusE activates mnmA by binding.
- moaD binds moeB_1.
- moaD activates moaE.
- iscS activates moeB_1.
- tusB activates tusC.
- iscS activates thiI.
- thiI binds thiF.
- thiS activates thiF.

Genes
- iscS (NCTC6933_02517): Cysteine desulfurase [K04487; EC 2.8.1.7]
- sseA (NCTC6933_01202): 3-mercaptopyruvate sulfurtransferase [K01011; EC 2.8.1.1, 2.8.1.2]
- tusA (NCTC6933_03404): Sulfurtransferase TusA [K04085; EC 2.8.1.-]
- tusB (NCTC6933_00436): tRNA 2-thiouridine synthesizing protein B [K07237]
- tusC (NCTC6933_00435): tRNA 2-thiouridine synthesizing protein C [K07236]
- tusD (NCTC6933_00434): Sulfurtransferase TusD [K07235; EC 2.8.1.-]
- tusE (NCTC6933_01371): Sulfurtransferase TusE [K11179; EC 2.8.1.-]
- mnmA (NCTC6933_02172): tRNA-specific 2-thiouridylase mnmA [K00566; EC 2.8.1.13]
- moaE (NCTC6933_01162): Molybdopterin synthase catalytic subunit [K03635; EC 2.8.1.12]
- moaD (NCTC6933_01161): Sulfur carrier protein moaD [K03636]
- moeB_1 (NCTC6933_01210): Molybdopterin-synthase adenylyltransferase [K21029; EC 2.7.7.80]
- moaC (NCTC6933_01160): Molybdenum cofactor biosynthesis protein C [K03637; EC 4.6.1.17]
- mog (NCTC6933_00733): Molybdopterin adenylyltransferase [K03831; EC 2.7.7.75]
- thiI (NCTC6933_00813): tRNA sulfurtransferase [K03151; EC 2.8.1.4]
- thiS (NCTC6933_00457): Thiamine biosynthesis protein ThiS [K03154]
- thiF (NCTC6933_00458): Sulfur carrier protein ThiS adenylyltransferase [K03148; EC 2.7.7.73]
